595468.4 (emmamglass/ProbioticsAndWomensHealth): Fatty acid elongation
Organism: Gleimia hominis
7 reactions and 1 gene.
The model file names no subsystems; reactions are grouped by the subsystem or pathway that their identifiers have in BiGG, VMH, KEGG or MetaCyc, so a group may be only a fragment of its pathway.
Gene identifiers with a prefix, such as dex:HWD60_13890, appear to be sequence matches in KEGG and can belong to other species.

- (S)-Hydroxyoctanoyl-CoA <=> (2E)-Octenoyl-CoA + H2O in the cytosol. Enoyl-Coa Hydratase (C8:0) (EC 4.2.1.17, 4.2.1.74), encoded by dex:HWD60_13890.
- (S)-Hydroxyhexanoyl-CoA <=> H2O + (2E)-Hexenoyl-CoA in the cytosol. Enoyl-Coa Hydratase (C6:0) (EC 4.2.1.-, 4.2.1.17, 4.2.1.74), encoded by dex:HWD60_13890.
- (S)-3-Hydroxytetradecanoyl-CoA <=> (2E)-Tetradecenoyl-CoA + H2O in the cytosol. Enoyl-Coa Hydratase (C14:0) (EC 4.2.1.17, 4.2.1.74), encoded by dex:HWD60_13890.
- (S)-3-Hydroxydodecanoyl-CoA <=> (2E)-Dodecenoyl-CoA + H2O in the cytosol. Enoyl-Coa Hydratase (C12:0) (EC 4.2.1.17, 4.2.1.74), encoded by dex:HWD60_13890.
- (S)-Hydroxydecanoyl-CoA <=> (2E)-Decenoyl-CoA + H2O in the cytosol. Enoyl-Coa Hydratase (C10:0) (EC 4.2.1.17, 4.2.1.74), encoded by dex:HWD60_13890.
- (S)-3-Hydroxyacyl-CoA <=> trans-2-Enoyl-CoA + H2O in the cytosol. (3S)-3-Hydroxyacyl-CoA hydro-lyase (EC 4.2.1.-, 4.2.1.134, 4.2.1.17), encoded by dex:HWD60_13890.
- (S)-3-Hydroxyhexadecanoyl-CoA <=> (2E)-Hexadecenoyl-CoA + H2O in the cytosol. Enoyl-Coa Hydratase (C16:0) (EC 4.2.1.17, 4.2.1.74), encoded by dex:HWD60_13890.